RNA processing > RNA surveillance > mRNA deadenylation-dependent decay > mRNA deadenylation > CCR4-NOT complex > component NOT2
Utricularia gibba, MapMan bin assignment (PLAZA 5.0)

Identifier: 16.4.2.1.2.4
Parent bin: RNA processing > RNA surveillance > mRNA deadenylation-dependent decay > mRNA deadenylation > CCR4-NOT complex

Genes assigned to this bin (2):
- unitig_60.g25622
- unitig_699.g19809
